Pyrimidine catabolism

Organism: Dictyostelium discoideum
Source: Reactome R-DDI-73621; GO: pyrimidine nucleoside catabolic process (GO:0046135)

Inferred computationally, by protein orthology, from the curated human pathway; names of forms and residue numbers follow that pathway's proteins.

PMID: 3090932, 10989446

Part of: Nucleotide catabolism

Steps, following the curated links (steps without a link are placed after those that make their inputs):

Step 1. uridine + phosphate => alpha-D-ribose 1-phosphate + uracil
Inputs: (d)Ura + Pi
Outputs: R1P, dRibP + Ura
Compartment: cytosol
Enzyme or catalyst: UPP1, UPP2, uridine phosphorylase activity (EC 2.4.2.3)
Where:
  (d)Ura = any of Ura-Rib, dU
  Ura-Rib = uridine
  dU = 2'-deoxyuridine
  R1P, dRibP = any of R1P, dRibP
  R1P = alpha-D-ribose 1-phosphate(2-)
  dRibP = 2-deoxy-D-ribofuranose 1-phosphate(2-)
  Ura = uracil
  UPP1, UPP2 = any of UPP1 dimer, udpA(1-317)
  UPP1 dimer = complex of 2 udpA(1-310)
PMID: 7488099, 12849978, 19291308
Follows, from another pathway: cytidine + H2O + H(+) => uridine + NH4(+) (in Pyrimidine salvage)

Step 2. reduction of uracil to form dihydrouracil
Inputs: Ura + NADPH + H+
Outputs: Hydrouracil + NADP+
Compartment: cytosol
Enzyme or catalyst: DPYD dimer, dihydropyrimidine dehydrogenase (NADP+) activity (EC 1.3.1.2)
Where:
  Hydrouracil = 5,6-dihydrouracil
  DPYD dimer = complex of 4 FAD(3-), 4 FMN, 2 DPYD (pyd1), 4 Iron Sulfur Cluster
PMID: 8083224
Leads to: step 3

Step 3. conversion of 5,6-dihydrouracil to 3-ureidopropionate
Inputs: Hydrouracil + H2O
Outputs: UPROP + H+
Compartment: cytosol
Enzyme or catalyst: DPYS tetramer, dihydropyrimidinase activity (EC 3.5.2.2)
Where:
  UPROP = N-carbamoyl-beta-alaninate
  DPYS tetramer = complex of 4 DPYS (pyd2), 4 Zn2+
PMID: 9718352
Leads to: step 4

Step 4. conversion of 3-ureidopropionate to beta-alanine
Inputs: H2O + UPROP + 2 H+
Outputs: b-Ala + NH4+ + CO2
Compartment: cytosol
Enzyme or catalyst: UPB1:Zn2+, beta-ureidopropionase activity (EC 3.5.1.6)
Where:
  b-Ala = beta-alanine zwitterion
  UPB1:Zn2+ = complex of pyd3, Zn2+
PMID: 15385443

Step 5. reduction of thymine to form 5,6-Dihydrothymine
Inputs: Thy + NADPH + H+
Outputs: Dihydrothymine + NADP+
Compartment: cytosol
Enzyme or catalyst: DPYD dimer, dihydropyrimidine dehydrogenase (NADP+) activity (EC 1.3.1.2)
Where:
  Thy = thymine
  Dihydrothymine = 5,6-dihydrothymine
PMID: 8083224
Leads to: step 6

Step 6. conversion of 5,6-Dihydrothymine to 3-Ureidoisobutyrate
Inputs: Dihydrothymine + H2O
Outputs: UIBA + H+
Compartment: cytosol
Enzyme or catalyst: DPYS tetramer, dihydropyrimidinase activity (EC 3.5.2.2)
Where:
  UIBA = 3-ureidoisobutyrate(1-)
PMID: 9718352
Leads to: step 7

Step 7. conversion of 3-Ureidoiosbutyrate to 3-Aminoisobutyrate
Inputs: UIBA + H2O + 2 H+
Outputs: 3AIB + NH4+ + CO2
Compartment: cytosol
Enzyme or catalyst: UPB1:Zn2+, beta-ureidopropionase activity (EC 3.5.1.6)
Where:
  3AIB = (R)-3-aminoisobutyric acid zwitterion
PMID: 15385443, 10989446

Members (4): pyd1, pyd2, pyd3, udpA